Organism: Gallus gallus

Inferred computationally, by protein orthology, from the curated human pathway; names of forms and residue numbers follow that pathway's proteins.

Steps (the source gives no order):

(1) Trace amine-associated receptors can bind trace amines
Inputs: PEA [extracellular region] + Trace amine-associated receptor [plasma membrane]
Outputs: Trace amine-associated receptor:PEA [plasma membrane]
Where:
  PEA = 2-phenylethylamine
  Trace amine-associated receptor = any of TAAR1, TAAR2, TAAR5, TAAR6 (TAAR5), TAAR8 (TAAR5), TAAR9 (TAAR5)
  Trace amine-associated receptor:PEA = complex of PEA, Trace amine-associated receptor
Evidence (PubMed): 17218486, 15718104, 11723224, 11459929

(2) GPR143 binds L-Dopa
Inputs: GPR143 [plasma membrane] + Dopa [extracellular region]
Outputs: GPR143:L-Dopa [plasma membrane]
Where:
  Dopa = L-dopa zwitterion
  GPR143:L-Dopa = complex of GPR143, Dopa
Evidence (PubMed): 24117106, 18828673, 16029416, 7902353, 16524428, 23526936

Genes (sub-pathways included) (36): ADRA1A, ADRA1B, ADRA1D, ADRA2A, ADRA2B, ADRA2C, ADRB1, ADRB2, ADRB3, CHRM2, CHRM4, CHRM5, D1A, DRD2, DRD3, DRD4, GPR143, HRH1, HRH2, HRH3, HTR1A, HTR1B, HTR1D, HTR1E, HTR1F, HTR2A, HTR2C, HTR2b, HTR4, HTR5A, HTR6, HTR7, LOC428525, TAAR1, TAAR2, TAAR5

Name of the pathway: Amine ligand-binding receptors
Reactome R-GGA-375280

Parent pathway: Class A/1 (Rhodopsin-like receptors)
Child pathways:
- Muscarinic acetylcholine receptors
- Adrenoceptors
- Histamine receptors
- Serotonin receptors
- Dopamine receptors

Evidence (PubMed): 9311023, 17073660, 7938162, 17897004, 15148138, 11459929